EMBL GEMs Alcanivorax dieselolei B5: Lipids
Organism: Alcanivorax dieselolei B5
5 reactions and 4 genes.
The model file names no subsystems; reactions are grouped by the subsystem or pathway that their identifiers have in BiGG, VMH, KEGG or MetaCyc, so a group may be only a fragment of its pathway.

1. Acetyl CoA C acyltransferase  decanoyl CoA, EC 2.3.1.16
   Acetyl-CoA + Decanoyl CoA <=> 3-Oxododecanoyl-CoA + CoA  (cytosol)
   Genes: WP_014993753.1

2. Acetyl CoA C acyltransferase  dodecanoyl CoA
   Acetyl-CoA + Dodecanoyl CoA n C120CoA <=> 3-Oxotetradecanoyl-CoA + CoA  (cytosol)
   Genes: WP_014993753.1

3. Acyl CoA dehydrogenase  2 methylbutnoyl CoA, EC 1.3.99.2
   O2 + 2 2-Methylbutanoyl-CoA => 2 H2O + 2 Trans-2-Methylbut-2-enoyl-CoA  (cytosol)
   Genes: WP_014994370.1

4. Acyl CoA dehydrogenase  decanoyl CoA, EC 1.1.1, 1.3.99.3
   NAD+ + Decanoyl CoA <=> Trans-Dec-2-enoyl-CoA + H+ + NADH  (cytosol)
   Genes: WP_014994038.1 or WP_014996612.1

5. Acyl CoA dehydrogenase  dodecanoyl CoA
   NAD+ + Dodecanoyl CoA n C120CoA <=> H+ + NADH + Trans Dodec 2 enoyl CoA  (cytosol)
   Genes: WP_014994038.1 or WP_014996612.1